Nucleotide Salvage Pathway in Dethiosulfovibrio salsuginis USBA 82
Subsystem of EMBL GEMs Dethiosulfovibrio salsuginis USBA 82, a genome-scale metabolic model of Dethiosulfovibrio salsuginis USBA 82. It holds 82 reactions and 47 genes.
The model file names no subsystems; reactions are grouped by the subsystem or pathway that their identifiers have in BiGG, VMH, KEGG or MetaCyc, so a group may be only a fragment of its pathway.

reaction | equation | compartment | EC | gene rule | PMID
ADK1: Adenylate kinase | AMP + ATP <-> 2 ADP | cytosol | 2.7.4.3 | WP_085543973.1 | -
ADK3: Adentylate kinase (GTP) | AMP + GTP <-> ADP + GDP | cytosol | 2.7.4.4 | WP_085543539.1 or WP_085543973.1 | -
AP4AS: Ap4A synthetase | 2 ATP + H+ -> P1,P4-Bis(5'-adenosyl) tetraphosphate + Diphosphate | cytosol | 2.7.7 | WP_085544433.1 | -
AP4AH: Ap4A hydrolase | P1,P4-Bis(5'-adenosyl) tetraphosphate + H2O -> 2 ADP + 2 H+ | cytosol | 3.6.1.41 | - | -
ATPHs: ATP amine hydrolysis (spontaneous) | ATP + H+ + H2O -> ITP + Ammonium | cytosol | 3.5.4.18 | none (spontaneous) | -
ADK4: Adentylate kinase (ITP) | AMP + ITP <-> ADP + IDP | cytosol | - | WP_085543973.1 | -
NTP10: Nucleoside-triphosphatase (ITP) | H2O + ITP -> H+ + IDP + Phosphate | cytosol | 3.6.1.5 | WP_085544510.1 | -
NTPP9: Nucleoside triphosphate pyrophosphorylase (itp) | H2O + ITP -> H+ + IMP + Diphosphate | cytosol | 3.6.1.8 | WP_085545634.1 | -
NTD11: 5'-nucleotidase (IMP) | H2O + IMP -> Inosine + Phosphate | cytosol | 3.1.3.5 | WP_085543587.1 | -
PUNP5: Purine-nucleoside phosphorylase (Inosine) | Inosine + Phosphate <-> Hypoxanthine + Alpha-D-Ribose 1-phosphate | cytosol | 2.4.2.15 | WP_085543345.1 | -
HXAND: Hypoxanthine dehydrogenase | H2O + Hypoxanthine + Nicotinamide adenine dinucleotide -> H+ + Nicotinamide adenine dinucleotide - reduced + Xanthine | cytosol | 1.17.1.4 | WP_085545241.1 or (WP_085544053.1 and WP_085545650.1 and WP_085545654.1) | -
PUNP7: Purine-nucleoside phosphorylase (Xanthosine) | Phosphate + Xanthosine <-> Alpha-D-Ribose 1-phosphate + Xanthine | cytosol | 2.4.2.1 | WP_085543345.1 | -
PUNP1: Purine-nucleoside phosphorylase (Adenosine) | Adenosine + Phosphate <-> Adenine + Alpha-D-Ribose 1-phosphate | cytosol | 2.4.2.1 | WP_085543345.1 | -
ADD: Adenine deaminase | Adenine + H+ + H2O -> Hypoxanthine + Ammonium | cytosol | 3.5.4.2 | WP_085544251.1 or WP_085545001.1 | -
HXPRT: Hypoxanthine phosphoribosyltransferase (Hypoxanthine) | Hypoxanthine + 5-Phospho-alpha-D-ribose 1-diphosphate -> IMP + Diphosphate | cytosol | 2.4.2.8 | WP_085543484.1 or WP_085545243.1 | -
PUNP6: Purine-nucleoside phosphorylase (Deoxyinosine) | Deoxyinosine + Phosphate <-> 2-Deoxy-D-ribose 1-phosphate + Hypoxanthine | cytosol | 2.4.2.4 | WP_085543345.1 | -
DURIPP: Deoxyuridine phosphorylase | Deoxyuridine + Phosphate <-> 2-Deoxy-D-ribose 1-phosphate + Uracil | cytosol | 2.4.2.4 | WP_085543345.1 | -
PUNP2: Purine-nucleoside phosphorylase (Deoxyadenosine) | Deoxyadenosine + Phosphate <-> 2-Deoxy-D-ribose 1-phosphate + Adenine | cytosol | 2.4.2.1 | WP_085543345.1 | -
PUNP4: Purine-nucleoside phosphorylase (Deoxyguanosine) | Deoxyguanosine + Phosphate <-> 2-Deoxy-D-ribose 1-phosphate + Guanine | cytosol | 2.4.2.4 | WP_085543345.1 | -
TMDPP: Thymidine phosphorylase | Phosphate + Thymidine <-> 2-Deoxy-D-ribose 1-phosphate + Thymine | cytosol | 2.4.2.4 | WP_085543346.1 | -
GUAPRT: Guanine phosphoribosyltransferase | Guanine + 5-Phospho-alpha-D-ribose 1-diphosphate -> GMP + Diphosphate | cytosol | 2.4.2.8 | WP_085543484.1 or WP_085545243.1 | -
GK1: Guanylate kinase (GMP:ATP) | ATP + GMP <-> ADP + GDP | cytosol | 2.7.4.8 | WP_085543539.1 | -
NTD9: 5'-nucleotidase (GMP) | GMP + H2O -> Guanosine + Phosphate | cytosol | 3.1.3.5 | WP_085543587.1 or WP_085545272.1 | -
PUNP3: Purine-nucleoside phosphorylase (Guanosine) | Guanosine + Phosphate <-> Guanine + Alpha-D-Ribose 1-phosphate | cytosol | 2.4.2.15 | WP_085543345.1 | -
DURADx: Dihydrouracil dehydrogenase (NAD) | 5,6-dihydrouracil + Nicotinamide adenine dinucleotide <-> H+ + Nicotinamide adenine dinucleotide - reduced + Uracil | cytosol | 1.3.1.1 | - | -
UPPRT: Uracil phosphoribosyltransferase | 5-Phospho-alpha-D-ribose 1-diphosphate + Uracil -> Diphosphate + UMP | cytosol | 2.4.2.9 | WP_085543383.1 or WP_085543513.1 | -
NTD2: 5'-nucleotidase (UMP) | H2O + UMP -> Phosphate + Uridine | cytosol | 3.1.3.5 | WP_085543587.1 or WP_085545272.1 | -
URIK1: Uridine kinase  ATPUridine | ATP + Uridine -> ADP + H+ + UMP | cytosol | 2.7.1.48 | WP_085544530.1 | -
UMPK: UMP kinase | ATP + UMP <-> ADP + UDP | cytosol | 2.7.4.4 | WP_085543600.1 or WP_085543626.1 | -
URIK2: Uridine kinase (GTP:Uridine) | GTP + Uridine -> GDP + H+ + UMP | cytosol | 2.7.1.48 | WP_085544530.1 | -
XAND: Xanthine dehydrogenase | H2O + Nicotinamide adenine dinucleotide + Xanthine -> H+ + Nicotinamide adenine dinucleotide - reduced + Urate | cytosol | 1.17.1.4 | WP_085545241.1 or (WP_085544053.1 and WP_085545650.1 and WP_085545654.1) | -
XPPT: Xanthine phosphoribosyltransferase | 5-Phospho-alpha-D-ribose 1-diphosphate + Xanthine -> Diphosphate + Xanthosine 5'-phosphate | cytosol | 2.4.2.8 | WP_085545243.1 | -
NTD10: 5'-nucleotidase (XMP) | H2O + Xanthosine 5'-phosphate -> Phosphate + Xanthosine | cytosol | 3.1.3.5 | WP_085543587.1 or WP_085545272.1 | -
CSND: Cytosine deaminase | Cytosine + H+ + H2O -> Ammonium + Uracil | cytosol | 3.5.4.1 | WP_085544486.1 | -
CYTK1: Cytidylate kinase (CMP) | ATP + CMP <-> ADP + CDP | cytosol | 2.7.4.25 | WP_085543626.1 | -
RNDR3: Ribonucleoside-diphosphate reductase (CDP) | CDP + Reduced thioredoxin -> DCDP + H2O + Oxidized thioredoxin | cytosol | 1.17.4.1 | WP_085545487.1 or WP_085545588.1 | -
CYTK2: Cytidylate kinase (dCMP) | ATP + DCMP <-> ADP + DCDP | cytosol | 2.7.4.25 | WP_085543626.1 | -
DGUNC: Diguanylate cyclase | 2 GTP -> 2 Diphosphate + Cyclic diguanosine monophosphate | cytosol | - | WP_085543582.1 or WP_085543866.1 or WP_085544157.1 or WP_085544228.1 or WP_085544379.1 or WP_085544683.1 or WP_085544738.1 or WP_085544785.1 or WP_085544807.1 or WP_085545210.1 or WP_085545297.1 or WP_085545443.1 or WP_085545732.1 | -
GTPHs: GTP amine hydrolysis (spontaneous) | GTP + H+ + H2O -> Ammonium + XTP | cytosol | - | none (spontaneous) | -
NTPP11: Nucleoside triphosphate pyrophosphorylase (xtp) | H2O + XTP -> H+ + Diphosphate + Xanthosine 5'-phosphate | cytosol | 3.6.1.66 | WP_085545634.1 | -
LDGUNPD: Linear diguanylate phosphodiesterase | H2O + 5-Phosphoguanylyl(3->5)guanosine -> 2 GMP + H+ | cytosol | - | - | -
NDPK2: Nucleoside-diphosphate kinase (ATP:UDP) | ATP + UDP <-> ADP + UTP | cytosol | 2.7.4.6 | - | -
NTPP8: Nucleoside triphosphate pyrophosphorylase (utp) | H2O + UTP -> H+ + Diphosphate + UMP | cytosol | 3.6.1.8 | WP_085545382.1 | -
RNTR4: Ribonucleoside triphosphate reductase  UTP | Reduced thioredoxin + UTP -> DUTP + H2O + Oxidized thioredoxin | cytosol | 1.17.4.2 | WP_085544018.1 | -
DUTPDP: DUTP diphosphatase | DUTP + H2O -> DUMP + H+ + Diphosphate | cytosol | 3.6.1.23 | WP_085543905.1 or WP_085545382.1 | -
NTD1: 5'-nucleotidase (dUMP) | DUMP + H2O -> Deoxyuridine + Phosphate | cytosol | 3.1.3.89 | WP_085543587.1 or WP_085545272.1 | -
TMDS: Thymidylate synthase | DUMP + 5,10-Methylenetetrahydrofolate -> 7,8-Dihydrofolate + DTMP | cytosol | 2.1.1.45 | WP_085545344.1 | -
DTMPK: DTMP kinase | ATP + DTMP <-> ADP + DTDP | cytosol | 2.7.4.9 | WP_085543501.1 | -
NDPK4: Nucleoside-diphosphate kinase (ATP:dTDP) | ATP + DTDP <-> ADP + DTTP | cytosol | 2.7.4.6 | - | -
NTPP7: Nucleoside triphosphate pyrophosphorylase (dttp) | DTTP + H2O -> DTMP + H+ + Diphosphate | cytosol | 3.6.1.19 | WP_085545382.1 | -
NTD5: 5'-nucleotidase (dTMP) | DTMP + H2O -> Phosphate + Thymidine | cytosol | 3.1.3.89 | WP_085543587.1 or WP_085545272.1 | -
URIDK2r: Uridylate kinase (dUMP) | ATP + DUMP <-> ADP + DUDP | cytosol | 2.7.4.9 | WP_085543501.1 or WP_085543600.1 or WP_085543626.1 | -
NNATr: Nicotinate-nucleotide adenylyltransferase | ATP + H+ + Nicotinate D-ribonucleotide <-> Deamino-NAD+ + Diphosphate | cytosol | 2.7.7.18 | WP_085543350.1 | -
NTD4: 5'-nucleotidase (CMP) | CMP + H2O -> Cytidine + Phosphate | cytosol | 3.1.3.91 | WP_085543587.1 or WP_085545272.1 | -
CYTD: Cytidine deaminase | Cytidine + H+ + H2O -> Ammonium + Uridine | cytosol | 3.5.4.5 | WP_085544688.1 | -
CYTDK2: Cytidine kinase (GTP) | Cytidine + GTP -> CMP + GDP + H+ | cytosol | 2.7.1.48 | WP_085544530.1 | -
NTD7: 5'-nucleotidase (AMP) | AMP + H2O -> Adenosine + Phosphate | cytosol | 3.1.3.5 | WP_085543587.1 or WP_085545272.1 | -
ADNK1: Adenosine kinase | Adenosine + ATP -> ADP + AMP + H+ | cytosol | 2.7.1.74 | WP_085543973.1 | -
NTP3: Nucleoside-triphosphatase (GTP) | GTP + H2O -> GDP + H+ + Phosphate | cytosol | 3.6.5.6 | WP_085544510.1 | -
NTP5: Nucleoside-triphosphatase (CTP) | CTP + H2O -> CDP + H+ + Phosphate | cytosol | 3.6.1.5 | WP_085544510.1 | -
NTPP2: Nucleoside triphosphate pyrophosphorylase (gtp) | GTP + H2O -> GMP + H+ + Diphosphate | cytosol | 3.6.1.8 | WP_085545382.1 | -
NTPP4: Nucleoside triphosphate pyrophosphorylase (ctp) | CTP + H2O -> CMP + H+ + Diphosphate | cytosol | 3.6.1.8 | WP_085545382.1 | -
NTPP6: Nucleoside triphosphate pyrophosphorylase (atp) | ATP + H2O -> AMP + H+ + Diphosphate | cytosol | 3.6.1.8 | WP_085545382.1 | -
PDE1: 3',5'-cyclic-nucleotide phosphodiesterase | CAMP + H2O -> AMP + H+ | cytosol | 3.1.4.53 | WP_085543695.1 | -
RNDR1: Ribonucleoside-diphosphate reductase (ADP) | ADP + Reduced thioredoxin -> DADP + H2O + Oxidized thioredoxin | cytosol | 1.17.4.1 | WP_085545487.1 or WP_085545588.1 | -
DADK: Deoxyadenylate kinase | ATP + DAMP <-> ADP + DADP | cytosol | 2.7.4.3 | WP_085543589.1 or WP_085543973.1 | -
RNDR2: Ribonucleoside-diphosphate reductase (GDP) | GDP + Reduced thioredoxin -> DGDP + H2O + Oxidized thioredoxin | cytosol | 1.17.4.1 | WP_085545487.1 or WP_085545588.1 | -
DGK1: Deoxyguanylate kinase (dGMP:ATP) | ATP + DGMP <-> ADP + DGDP | cytosol | 2.7.4.8 | WP_085543539.1 | -
RNDR4: Ribonucleoside-diphosphate reductase (UDP) | Reduced thioredoxin + UDP -> DUDP + H2O + Oxidized thioredoxin | cytosol | 1.17.4.1 | WP_085545487.1 or WP_085545588.1 | -
RNTR1: Ribonucleoside triphosphate reductase  ATP | ATP + Reduced thioredoxin -> DATP + H2O + Oxidized thioredoxin | cytosol | 1.17.4.2 | WP_085544018.1 | -
DATPHs: DATP amine hydrolysis (spontaneous) | DATP + H+ + H2O -> DITP + Ammonium | cytosol | - | none (spontaneous) | -
NTPP10: Nucleoside triphosphate pyrophosphorylase (ditp) | DITP + H2O -> DIMP + H+ + Diphosphate | cytosol | 3.6.1.66 | WP_085545634.1 | -
NTD12: 5'-nucleotidase (dIMP) | DIMP + H2O -> Deoxyinosine + Phosphate | cytosol | - | WP_085543587.1 | -
NTPP5: Nucleoside triphosphate pyrophosphorylase (datp) | DATP + H2O -> DAMP + H+ + Diphosphate | cytosol | 3.6.1.19 | WP_085545382.1 | -
NTD6: 5'-nucleotidase (dAMP) | DAMP + H2O -> Deoxyadenosine + Phosphate | cytosol | 3.1.3.89 | WP_085543587.1 or WP_085545272.1 | -
RNTR2: Ribonucleoside triphosphate reductase  GTP | GTP + Reduced thioredoxin -> DGTP + H2O + Oxidized thioredoxin | cytosol | 1.17.4.2 | WP_085544018.1 | -
NTPP1: Nucleoside triphosphate pyrophosphorylase (dgtp) | DGTP + H2O -> DGMP + H+ + Diphosphate | cytosol | 3.6.1.19 | WP_085545382.1 | -
NTD8: 5'-nucleotidase (dGMP) | DGMP + H2O -> Deoxyguanosine + Phosphate | cytosol | 3.1.3.89 | WP_085543587.1 or WP_085545272.1 | -
RNTR3: Ribonucleoside triphosphate reductase  CTP | CTP + Reduced thioredoxin -> DCTP + H2O + Oxidized thioredoxin | cytosol | 1.17.4.2 | WP_085544018.1 | -
NTPP3: Nucleoside triphosphate pyrophosphorylase (dctp) | DCTP + H2O -> DCMP + H+ + Diphosphate | cytosol | 3.6.1.65 | WP_085545382.1 | -
NTD3: 5'-nucleotidase (dCMP) | DCMP + H2O -> Deoxycytidine + Phosphate | cytosol | 3.1.3.89 | WP_085543587.1 or WP_085545272.1 | -
DCYTD: Deoxycytidine deaminase | Deoxycytidine + H+ + H2O -> Deoxyuridine + Ammonium | cytosol | 3.5.4.5 | WP_085544688.1 | -

Genes: WP_085544251.1, WP_085545001.1, WP_085543973.1, WP_085543539.1, WP_085544433.1, WP_085544486.1, WP_085544688.1, WP_085544530.1, WP_085543626.1, WP_085543589.1, WP_085543582.1, WP_085543866.1, WP_085544157.1, WP_085544228.1, WP_085544379.1, WP_085544683.1, WP_085544738.1, WP_085544785.1, WP_085544807.1, WP_085545210.1, WP_085545297.1, WP_085545443.1, WP_085545732.1, WP_085543501.1, WP_085543345.1, WP_085543905.1, WP_085545382.1, WP_085543484.1, WP_085545243.1, WP_085545241.1, WP_085544053.1, WP_085545650.1, WP_085545654.1, WP_085543350.1, WP_085543587.1, WP_085545272.1, WP_085544510.1, WP_085545634.1, WP_085543695.1, WP_085545487.1, WP_085545588.1, WP_085544018.1, WP_085543346.1, WP_085545344.1, WP_085543600.1, WP_085543383.1, WP_085543513.1